Clusters of the STRING functional association network
Organism: Actinobacillus equuli
Each line gives the genes, then the name.

mdh (Malate dehydrogenase); pckA_3 (PEP carboxykinase); dld_1 (Component of the membrane-bound D-lactate oxidase, FAD-binding, NADH i); maeB_1 (NADH-ubiquinone oxidoreductase); fdoG_1 (Sulfate ABC transporter substrate-binding protein); fdnG_2 (Formate dehydrogenase); fdnH_1 (Formate dehydrogenase); fdnI_1 (Formate dehydrogenase); fdhE_1 (Formate dehydrogenase); ppc_4 (Phosphoenolpyruvate carboxylase); eno (Enolase); pykA_2 (Pyruvate kinase); ldhA_2 (Lactate dehydrogenase); ppsA_4 (Catalyzes the formation of phosphoenolpyruvate from pyruvate); fumC (Fumarate hydratase); mqo1 (Malate:quinone oxidoreductase); lldD (Lactate dehydrogenase); oadB_2 (Oxaloacetate decarboxylase subunit beta); oadA_1 (Oxaloacetate decarboxylase); ACEE_11095 (Oxaloacetate decarboxylase gamma chain) -> Pyruvate metabolism, and Formate dehydrogenase (NAD+) activity
pckA_3 (PEP carboxykinase); dld_1 (Component of the membrane-bound D-lactate oxidase, FAD-binding, NADH i); ppc_4 (Phosphoenolpyruvate carboxylase); eno (Enolase); pykA_2 (Pyruvate kinase); ldhA_2 (Lactate dehydrogenase); ppsA_4 (Catalyzes the formation of phosphoenolpyruvate from pyruvate); lldD (Lactate dehydrogenase); oadB_2 (Oxaloacetate decarboxylase subunit beta); oadA_1 (Oxaloacetate decarboxylase); ACEE_11095 (Oxaloacetate decarboxylase gamma chain) -> Pyruvate, and Decarboxylation-driven active transmembrane transporter activity
dld_1 (Component of the membrane-bound D-lactate oxidase, FAD-binding, NADH i); ldhA_2 (Lactate dehydrogenase); lldD (Lactate dehydrogenase); oadB_2 (Oxaloacetate decarboxylase subunit beta); oadA_1 (Oxaloacetate decarboxylase); ACEE_11095 (Oxaloacetate decarboxylase gamma chain) -> Decarboxylation-driven active transmembrane transporter activity, and Lactate oxidation
